Photosynthesis > photophosphorylation > chlororespiration > NADH dehydrogenase-like (NDH) complex > assembly and maintenance > assembly factor (CRR41)
Calamus simplicifolius, MapMan bin assignment (PLAZA 5.0)

Identifier: 1.1.8.1.6.8
Parent bin: Photosynthesis > photophosphorylation > chlororespiration > NADH dehydrogenase-like (NDH) complex > assembly and maintenance

Genes assigned to this bin (1):
- CALSI_Maker00025177
